L-cysteine biosynthesis I

Organism: Solanum pennellii
Source: SpennelliiCyc enzyme list, placed on PMN pathways by enzyme name (computationally predicted pathway/genome database)

Reactions in order:
1. L-serine + acetyl-CoA => O-acetyl-L-serine + coenzyme A (EC 2.3.1.30; SERINE-O-ACETTRAN-RXN)
   enzyme: serine acetyltransferase, encoded by Sopen07g033540, Sopen02g027650, Sopen10g002000, Sopen12g003710
2. O-acetyl-L-serine + hydrogen sulfide => L-cysteine + acetate + H+ (EC 2.5.1.47; ACSERLY-RXN)
   enzyme: O-acetylserine sulfhydrylase, encoded by Sopen07g033680, Sopen08g005270, Sopen09g030930, Sopen10g006200, Sopen01g038560, Sopen01g041510, Sopen01g041520, Sopen01g041530

Genes (12): Sopen07g033540, Sopen02g027650, Sopen10g002000, Sopen12g003710, Sopen07g033680, Sopen08g005270, Sopen09g030930, Sopen10g006200, Sopen01g038560, Sopen01g041510, Sopen01g041520, Sopen01g041530

Identifier: CYSTSYN-PWY
Pathway class: L-cysteine Biosynthesis
Linked pathways: L-cysteine -> L-methionine biosynthesis I; L-serine -> L-serine biosynthesis I
Evidence in the reference record: experimental

Summary (from the reference record of this pathway):
Cysteine biosynthesis represents the final step of sulfate assimilatory reduction and the sole entry point of reduced sulfur into an organic form in plants. Serine provides the amino acid backbone for cysteine synthesis which proceeds via the acetyl-activated intermediate O-acetylserine. Cysteine is not only a protein constituent, but a substrate for methionine biosynthesis, and a precursor for the synthesis of essential molecules such as glutathione, thiamine, biotin and coenzyme A. Both enzymes and the whole pathway occur in plastids, cytosol, and mitochondria. There are possible cross-talk and compensation of cysteine biosynthesis among the three subcellular locations[PMID 17293560]. Regulation mechanisms (reviewed in[PMID 16386330]): SAT activity limits the rate of cysteine formation. The cytosolic SAT isoforms are feedback inhibited by cysteine. In addition, SAT activity is regulated via the cysteine synthase complex (CSC) which consists of a dimmer of homotrimer SAT and a homodimer OAS-TL. By forming the complex, SAT becomes active whereas OAS-TL becomes inactive. When sulfide is in limited supply and OAS accumulates, it triggers the dissociation of the CSC complex. Thus SAT becomes inactive and consequently the consumption of serine and acetyl-CoA stops. The Arabidopsis genome contains five SAT genes and nine OAS-TL genes. SAT1, 3 and 5 are the predominantly expressed isoforms. The high Km of SAT2 and 4 suggests these two isoforms not likely important for cysteine biosynthesis in vivo[PMID 15579666]. OAS-TL A1, B and C are the three most expressed OAS-TL genes and the activities of the three isoforms have been characterized[PMID 10940562].
